One subsystem of EMBL GEMs Bifidobacterium stellenboschense DSM 23968, a genome-scale metabolic model of Bifidobacterium stellenboschense DSM 23968: 3 reactions and 2 genes.
The model file names no subsystems; reactions are grouped by the subsystem or pathway that their identifiers have in BiGG, VMH, KEGG or MetaCyc, so a group may be only a fragment of its pathway.

1. Acetoin dehydrogenase, EC 1.1.1.303
   NAD+ + R Acetoin => H+ + NADH + Diacetyl  (cytosol)
   Genes: WP_034529035.1

2. Acetoin dehydrogenase
   NADP+ + R Acetoin => H+ + NADPH + Diacetyl  (cytosol)
   Genes: WP_034529035.1

3. HCO3 equilibration reaction, EC 4.2.1.1
   CO2 + H2O <=> H+ + Bicarbonate  (cytosol)
   Genes: WP_051922691.1 (can also be spontaneous)

Subsystem: Butanoate metabolism